Riboflavin biosynthesis in Coprobacillus cateniformis

Class: Cofactor biosynthesis. Proteins placed by automatic annotation (unreviewed entries).

Sub-pathway: 2-hydroxy-3-oxobutyl phosphate from D-ribulose 5-phosphate
Step 1 of 1: 3,4-dihydroxy-2-butanone-4-phosphate synthase (EC 4.1.99.12); GTP cyclohydrolase II (EC 3.5.4.25). Genes: ribBA (HMPREF9488_00388, E7G6K0)
  D-ribulose 5-phosphate = (2S)-2-hydroxy-3-oxobutyl phosphate + formate + H(+) [RHEA:18457]
  GTP + 4 H2O = 2,5-diamino-6-hydroxy-4-(5-phosphoribosylamino)-pyrimidine + formate + 2 phosphate + 3 H(+) [RHEA:23704]

Sub-pathway: 5-amino-6-(D-ribitylamino)uracil from GTP
Step 2 of 4: diaminohydroxyphosphoribosylaminopyrimidine deaminase (EC 3.5.4.26); 5-amino-6-(5-phosphoribosylamino)uracil reductase (EC 1.1.1.193). Genes: HMPREF9488_00386 (E7G6J8)
  2,5-diamino-6-hydroxy-4-(5-phosphoribosylamino)-pyrimidine + H2O + H(+) = 5-amino-6-(5-phospho-D-ribosylamino)uracil + NH4(+) [RHEA:21868]
  5-amino-6-(5-phospho-D-ribitylamino)uracil + NADP(+) = 5-amino-6-(5-phospho-D-ribosylamino)uracil + NADPH + H(+) [RHEA:17845]

Sub-pathway: riboflavin from 2-hydroxy-3-oxobutyl phosphate and 5-amino-6-(D-ribitylamino)uracil
Step 1 of 2: 6,7-dimethyl-8-ribityllumazine synthase (EC 2.5.1.78). Genes: ribH (HMPREF9488_00389, E7G6K1)
  (2S)-2-hydroxy-3-oxobutyl phosphate + 5-amino-6-(D-ribitylamino)uracil = 6,7-dimethyl-8-(1-D-ribityl)lumazine + phosphate + 2 H2O + H(+) [RHEA:26152]
